L-threonine biosynthesis in Paenimyroides baculatum

Class: Amino-acid biosynthesis. Proteins placed by automatic annotation (unreviewed entries).

Sub-pathway: L-threonine from L-aspartate
Step 1 of 5: aspartate kinase (EC 2.7.2.4). Genes: F0460_15665 (A0A5M6CAT5), F0460_07125 (A0A5M6CKK4)
  L-aspartate + ATP = 4-phospho-L-aspartate + ADP [RHEA:23776]
Step 1 of 5: aspartate kinase (EC 2.7.2.4); homoserine dehydrogenase (EC 1.1.1.3). Genes: thrA (F0460_05325, A0A5M6CRU6)
  L-aspartate + ATP = 4-phospho-L-aspartate + ADP [RHEA:23776]
  L-homoserine + NAD(+) = L-aspartate 4-semialdehyde + NADH + H(+) [RHEA:15757]
  L-homoserine + NADP(+) = L-aspartate 4-semialdehyde + NADPH + H(+) [RHEA:15761]
Step 2 of 5: aspartate-semialdehyde dehydrogenase (EC 1.2.1.11). Genes: asd (F0460_14355, A0A5M6CFM7)
  L-aspartate 4-semialdehyde + phosphate + NADP(+) = 4-phospho-L-aspartate + NADPH + H(+) [RHEA:24284]
